A KEGG organism pathway
Organism: Nguyenibacter sp. L1 (Prokaryotes > Bacteria > Alphaproteobacteria > Nguyenibacter)
Derived from the reference map by orthology, which does not show that the pathway is active here.

Reaction sequence 1:
Step 1: Acetyl-[acyl-carrier protein] + Malonyl-[acyl-carrier protein] => Acetoacetyl-[acp]. Acetyl-[acyl-carrier protein] + Malonyl-[acyl-carrier protein] <=> Acetoacetyl-[acp] + CO2 + Acyl-carrier protein (R04355, EC 2.3.1.179). Catalysed by 3-oxoacyl-[acyl-carrier-protein] synthase II: fabF (QN315_18970).
Step 2: Acetoacetyl-[acp] <=> (3R)-3-Hydroxybutanoyl-[acyl-carrier protein]. (3R)-3-Hydroxybutanoyl-[acyl-carrier protein] + NADP+ <=> Acetoacetyl-[acp] + NADPH + H+ (R04533, EC 1.1.1.100). Catalysed by 3-oxoacyl-[acyl-carrier protein] reductase: QN315_18095, fabG (QN315_18960), QN315_04760, QN315_05625, QN315_05685, QN315_06775, QN315_09220, QN315_09225, QN315_17745.
Step 3: (3R)-3-Hydroxybutanoyl-[acyl-carrier protein] <=> But-2-enoyl-[acyl-carrier protein]. (3R)-3-Hydroxybutanoyl-[acyl-carrier protein] <=> But-2-enoyl-[acyl-carrier protein] + H2O (R04428, EC 4.2.1.59). Catalysed by 3-hydroxyacyl-[acyl-carrier-protein] dehydratase: fabZ (QN315_01795).
Step 4: But-2-enoyl-[acyl-carrier protein] <=> Butyryl-[acp]. Butyryl-[acp] + NAD+ <=> But-2-enoyl-[acyl-carrier protein] + NADH + H+ (R04429, EC 1.3.1.9). Catalysed by enoyl-[acyl-carrier protein] reductase I: fabI (QN315_17235); enoyl-[acyl-carrier protein] reductase II: QN315_00855. Alternatively: Butyryl-[acp] + NADP+ <=> But-2-enoyl-[acyl-carrier protein] + NADPH + H+ (R04430, EC 1.3.1.10). Catalysed by enoyl-[acyl-carrier protein] reductase I: fabI.
Step 5: Butyryl-[acp] + Malonyl-[acyl-carrier protein] => 3-Oxohexanoyl-[acp]. Butyryl-[acp] + Malonyl-[acyl-carrier protein] <=> 3-Oxohexanoyl-[acp] + CO2 + Acyl-carrier protein (R04952, EC 2.3.1.179). Catalysed by 3-oxoacyl-[acyl-carrier-protein] synthase II: fabF.
Step 6: 3-Oxohexanoyl-[acp] <=> (3R)-3-Hydroxyhexanoyl-[acyl-carrier protein]. (3R)-3-Hydroxyhexanoyl-[acyl-carrier protein] + NADP+ <=> 3-Oxohexanoyl-[acp] + NADPH + H+ (R04953, EC 1.1.1.100). Catalysed by 3-oxoacyl-[acyl-carrier protein] reductase: QN315_18095, fabG, QN315_04760, QN315_05625, QN315_05685, QN315_06775, QN315_09220, QN315_09225, QN315_17745.
Step 7: (3R)-3-Hydroxyhexanoyl-[acyl-carrier protein] <=> trans-Hex-2-enoyl-[acp]. (3R)-3-Hydroxyhexanoyl-[acyl-carrier protein] <=> trans-Hex-2-enoyl-[acp] + H2O (R04954, EC 4.2.1.59). Catalysed by 3-hydroxyacyl-[acyl-carrier-protein] dehydratase: fabZ.
Step 8: trans-Hex-2-enoyl-[acp] <=> Hexanoyl-[acp]. Hexanoyl-[acp] + NAD+ <=> trans-Hex-2-enoyl-[acp] + NADH + H+ (R04955, EC 1.3.1.9). Catalysed by enoyl-[acyl-carrier protein] reductase I: fabI; enoyl-[acyl-carrier protein] reductase II: QN315_00855. Alternatively: Hexanoyl-[acp] + NADP+ <=> trans-Hex-2-enoyl-[acp] + NADPH + H+ (R04956, EC 1.3.1.10). Catalysed by enoyl-[acyl-carrier protein] reductase I: fabI.
Step 9: Hexanoyl-[acp] + Malonyl-[acyl-carrier protein] => 3-Oxooctanoyl-[acp]. Hexanoyl-[acp] + Malonyl-[acyl-carrier protein] <=> 3-Oxooctanoyl-[acp] + CO2 + Acyl-carrier protein (R04957, EC 2.3.1.179). Catalysed by 3-oxoacyl-[acyl-carrier-protein] synthase II: fabF.
Step 10: 3-Oxooctanoyl-[acp] <=> (3R)-3-Hydroxyoctanoyl-[acyl-carrier protein]. (3R)-3-Hydroxyoctanoyl-[acyl-carrier protein] + NADP+ <=> 3-Oxooctanoyl-[acp] + NADPH + H+ (R04536, EC 1.1.1.100). Catalysed by 3-oxoacyl-[acyl-carrier protein] reductase: QN315_18095, fabG, QN315_04760, QN315_05625, QN315_05685, QN315_06775, QN315_09220, QN315_09225, QN315_17745.
Step 11: (3R)-3-Hydroxyoctanoyl-[acyl-carrier protein] <=> trans-Oct-2-enoyl-[acp]. (3R)-3-Hydroxyoctanoyl-[acyl-carrier protein] <=> trans-Oct-2-enoyl-[acp] + H2O (R04537, EC 4.2.1.59). Catalysed by 3-hydroxyacyl-[acyl-carrier-protein] dehydratase: fabZ.
Step 12: trans-Oct-2-enoyl-[acp] <=> Octanoyl-[acp]. Octanoyl-[acp] + NAD+ <=> trans-Oct-2-enoyl-[acp] + NADH + H+ (R04958, EC 1.3.1.9). Catalysed by enoyl-[acyl-carrier protein] reductase I: fabI; enoyl-[acyl-carrier protein] reductase II: QN315_00855. Alternatively: Octanoyl-[acp] + NADP+ <=> trans-Oct-2-enoyl-[acp] + NADPH + H+ (R04959, EC 1.3.1.10). Catalysed by enoyl-[acyl-carrier protein] reductase I: fabI.
Step 13: Octanoyl-[acp] + Malonyl-[acyl-carrier protein] => 3-Oxodecanoyl-[acp]. Octanoyl-[acp] + Malonyl-[acyl-carrier protein] <=> 3-Oxodecanoyl-[acp] + CO2 + Acyl-carrier protein (R04960, EC 2.3.1.179). Catalysed by 3-oxoacyl-[acyl-carrier-protein] synthase II: fabF.
Step 14: 3-Oxodecanoyl-[acp] <=> (3R)-3-Hydroxydecanoyl-[acyl-carrier protein]. (3R)-3-Hydroxydecanoyl-[acyl-carrier protein] + NADP+ <=> 3-Oxodecanoyl-[acp] + NADPH (R04534, EC 1.1.1.100). Catalysed by 3-oxoacyl-[acyl-carrier protein] reductase: QN315_18095, fabG, QN315_04760, QN315_05625, QN315_05685, QN315_06775, QN315_09220, QN315_09225, QN315_17745.
Step 15: (3R)-3-Hydroxydecanoyl-[acyl-carrier protein] <=> trans-Dec-2-enoyl-[acp]. (3R)-3-Hydroxydecanoyl-[acyl-carrier protein] <=> trans-Dec-2-enoyl-[acp] + H2O (R04535, EC 4.2.1.59). Catalysed by 3-hydroxyacyl-[acyl-carrier-protein] dehydratase: fabZ.
Step 16: trans-Dec-2-enoyl-[acp] <=> Decanoyl-[acp]. Decanoyl-[acp] + NAD+ <=> trans-Dec-2-enoyl-[acp] + NADH + H+ (R04961, EC 1.3.1.9). Catalysed by enoyl-[acyl-carrier protein] reductase I: fabI; enoyl-[acyl-carrier protein] reductase II: QN315_00855. Alternatively: Decanoyl-[acp] + NADP+ <=> trans-Dec-2-enoyl-[acp] + NADPH + H+ (R04962, EC 1.3.1.10). Catalysed by enoyl-[acyl-carrier protein] reductase I: fabI.
Step 17: Decanoyl-[acp] + Malonyl-[acyl-carrier protein] => 3-Oxododecanoyl-[acp]. Decanoyl-[acp] + Malonyl-[acyl-carrier protein] <=> 3-Oxododecanoyl-[acp] + CO2 + Acyl-carrier protein (R04963, EC 2.3.1.179). Catalysed by 3-oxoacyl-[acyl-carrier-protein] synthase II: fabF.
Step 18: 3-Oxododecanoyl-[acp] <=> (3R)-3-Hydroxydodecanoyl-[acyl-carrier protein]. (3R)-3-Hydroxydodecanoyl-[acyl-carrier protein] + NADP+ <=> 3-Oxododecanoyl-[acp] + NADPH + H+ (R04964, EC 1.1.1.100). Catalysed by 3-oxoacyl-[acyl-carrier protein] reductase: QN315_18095, fabG, QN315_04760, QN315_05625, QN315_05685, QN315_06775, QN315_09220, QN315_09225, QN315_17745.
Step 19: (3R)-3-Hydroxydodecanoyl-[acyl-carrier protein] <=> trans-Dodec-2-enoyl-[acp]. (3R)-3-Hydroxydodecanoyl-[acyl-carrier protein] <=> trans-Dodec-2-enoyl-[acp] + H2O (R04965, EC 4.2.1.59). Catalysed by 3-hydroxyacyl-[acyl-carrier-protein] dehydratase: fabZ.
Step 20: trans-Dodec-2-enoyl-[acp] <=> Dodecanoyl-[acyl-carrier protein]. Dodecanoyl-[acyl-carrier protein] + NAD+ <=> trans-Dodec-2-enoyl-[acp] + NADH + H+ (R04724, EC 1.3.1.9). Catalysed by enoyl-[acyl-carrier protein] reductase I: fabI; enoyl-[acyl-carrier protein] reductase II: QN315_00855. Alternatively: Dodecanoyl-[acyl-carrier protein] + NADP+ <=> trans-Dodec-2-enoyl-[acp] + NADPH + H+ (R04725, EC 1.3.1.10). Catalysed by enoyl-[acyl-carrier protein] reductase I: fabI.
Step 21: Dodecanoyl-[acyl-carrier protein] + Malonyl-[acyl-carrier protein] => 3-Oxotetradecanoyl-[acp]. Dodecanoyl-[acyl-carrier protein] + Malonyl-[acyl-carrier protein] <=> 3-Oxotetradecanoyl-[acp] + CO2 + Acyl-carrier protein (R04726, EC 2.3.1.179). Catalysed by 3-oxoacyl-[acyl-carrier-protein] synthase II: fabF.
Step 22: 3-Oxotetradecanoyl-[acp] <=> (3R)-3-Hydroxytetradecanoyl-[acyl-carrier protein]. (3R)-3-Hydroxytetradecanoyl-[acyl-carrier protein] + NADP+ <=> 3-Oxotetradecanoyl-[acp] + NADPH + H+ (R04566, EC 1.1.1.100). Catalysed by 3-oxoacyl-[acyl-carrier protein] reductase: QN315_18095, fabG, QN315_04760, QN315_05625, QN315_05685, QN315_06775, QN315_09220, QN315_09225, QN315_17745.
Step 23: (3R)-3-Hydroxytetradecanoyl-[acyl-carrier protein] <=> trans-Tetradec-2-enoyl-[acp]. (3R)-3-Hydroxytetradecanoyl-[acyl-carrier protein] <=> trans-Tetradec-2-enoyl-[acp] + H2O (R04568, EC 4.2.1.59). Catalysed by 3-hydroxyacyl-[acyl-carrier-protein] dehydratase: fabZ.
Step 24: trans-Tetradec-2-enoyl-[acp] <=> Tetradecanoyl-[acp]. Tetradecanoyl-[acp] + NAD+ <=> trans-Tetradec-2-enoyl-[acp] + NADH + H+ (R04966, EC 1.3.1.9). Catalysed by enoyl-[acyl-carrier protein] reductase I: fabI; enoyl-[acyl-carrier protein] reductase II: QN315_00855. Alternatively: Tetradecanoyl-[acp] + NADP+ <=> trans-Tetradec-2-enoyl-[acp] + NADPH + H+ (R04967, EC 1.3.1.10). Catalysed by enoyl-[acyl-carrier protein] reductase I: fabI.
Step 25: Tetradecanoyl-[acp] + Malonyl-[acyl-carrier protein] => 3-Oxohexadecanoyl-[acp]. Tetradecanoyl-[acp] + Malonyl-[acyl-carrier protein] <=> 3-Oxohexadecanoyl-[acp] + CO2 + Acyl-carrier protein (R04968, EC 2.3.1.179). Catalysed by 3-oxoacyl-[acyl-carrier-protein] synthase II: fabF.
Step 26: 3-Oxohexadecanoyl-[acp] <=> (3R)-3-Hydroxypalmitoyl-[acyl-carrier protein]. (3R)-3-Hydroxypalmitoyl-[acyl-carrier protein] + NADP+ <=> 3-Oxohexadecanoyl-[acp] + NADPH + H+ (R04543, EC 1.1.1.100). Catalysed by 3-oxoacyl-[acyl-carrier protein] reductase: QN315_18095, fabG, QN315_04760, QN315_05625, QN315_05685, QN315_06775, QN315_09220, QN315_09225, QN315_17745.
Step 27: (3R)-3-Hydroxypalmitoyl-[acyl-carrier protein] <=> trans-Hexadec-2-enoyl-[acp]. (3R)-3-Hydroxypalmitoyl-[acyl-carrier protein] <=> trans-Hexadec-2-enoyl-[acp] + H2O (R04544, EC 4.2.1.59). Catalysed by 3-hydroxyacyl-[acyl-carrier-protein] dehydratase: fabZ.
Step 28: trans-Hexadec-2-enoyl-[acp] <=> Hexadecanoyl-[acp]. Hexadecanoyl-[acp] + NAD+ <=> trans-Hexadec-2-enoyl-[acp] + NADH + H+ (R04969, EC 1.3.1.9). Catalysed by enoyl-[acyl-carrier protein] reductase I: fabI; enoyl-[acyl-carrier protein] reductase II: QN315_00855. Alternatively: Hexadecanoyl-[acp] + NADP+ <=> trans-Hexadec-2-enoyl-[acp] + NADPH + H+ (R04970, EC 1.3.1.10). Catalysed by enoyl-[acyl-carrier protein] reductase I: fabI.

Reaction sequence 2 (genes listed for only part of it):
Step 1: Acetyl-CoA <=> Malonyl-CoA. ATP + Acetyl-CoA + HCO3- <=> ADP + Orthophosphate + Malonyl-CoA (R00742, EC 6.4.1.2). Catalysed by acetyl-CoA carboxylase, biotin carboxylase subunit: accC (QN315_09335), accC (QN315_10510), accC (QN315_13120), accC (QN315_13615); acetyl-CoA carboxylase carboxyl transferase subunit alpha: QN315_01980; acetyl-CoA carboxylase carboxyl transferase subunit beta: accD (QN315_10990); acetyl-CoA carboxylase biotin carboxyl carrier protein: QN315_09330, QN315_09340, QN315_10505, QN315_13115, QN315_13125, QN315_13610.
Step 2: Malonyl-CoA => Malonyl-[acyl-carrier protein]. Malonyl-CoA + Acyl-carrier protein <=> CoA + Malonyl-[acyl-carrier protein] (R01626, EC 2.3.1.39). Catalysed by [acyl-carrier-protein] S-malonyltransferase: fabD (QN315_18955).
Step 3: From the substrate of step 1: Acetyl-CoA => Acetyl-[acyl-carrier protein]. Reaction R01624. No gene is listed for this step.
Step 4: Acetyl-[acyl-carrier protein] + Malonyl-[acyl-carrier protein] => Acetoacetyl-[acp]. Reaction R04355 (fabF), as in step 1 of reaction sequence 1.
- Alternative to steps 3-4: Acetyl-CoA + Malonyl-[acyl-carrier protein] => Acetoacetyl-[acp]. Acetyl-CoA + Malonyl-[acyl-carrier protein] <=> Acetoacetyl-[acp] + CoA + CO2 (R10707, EC 2.3.1.180). Catalysed by 3-oxoacyl-[acyl-carrier-protein] synthase III: QN315_18410.

Further reactions:
- Hexadecanoic acid => Palmitoyl-CoA. ATP + Hexadecanoic acid + CoA <=> AMP + Palmitoyl-CoA + Diphosphate (R01280, EC 6.2.1.3). Catalysed by long-chain-fatty-acid---CoA ligase: QN315_04210.
- Acyl-[acyl-carrier protein] + Malonyl-[acyl-carrier protein] => 3-Oxoacyl-[acyl-carrier protein]. Acyl-[acyl-carrier protein] + Malonyl-[acyl-carrier protein] <=> 3-Oxoacyl-[acyl-carrier protein] + CO2 + Acyl-carrier protein (R02768, EC 2.3.1.179). Catalysed by 3-oxoacyl-[acyl-carrier-protein] synthase II: fabF.
- 3-Oxoacyl-[acyl-carrier protein] <=> (3R)-3-Hydroxyacyl-[acyl-carrier protein]. (3R)-3-Hydroxyacyl-[acyl-carrier protein] + NADP+ <=> 3-Oxoacyl-[acyl-carrier protein] + NADPH + H+ (R02767, EC 1.1.1.100). Catalysed by 3-oxoacyl-[acyl-carrier protein] reductase: QN315_18095, fabG, QN315_04760, QN315_05625, QN315_05685, QN315_06775, QN315_09220, QN315_09225, QN315_17745.
- (3R)-3-Hydroxyacyl-[acyl-carrier protein] <=> trans-2,3-Dehydroacyl-[acyl-carrier protein]. (3R)-3-Hydroxyacyl-[acyl-carrier protein] <=> trans-2,3-Dehydroacyl-[acyl-carrier protein] + H2O (R10208, EC 4.2.1.59). Catalysed by 3-hydroxyacyl-[acyl-carrier-protein] dehydratase: fabZ.
- trans-2,3-Dehydroacyl-[acyl-carrier protein] <=> Acyl-[acyl-carrier protein]. Acyl-[acyl-carrier protein] + NAD+ <=> trans-2,3-Dehydroacyl-[acyl-carrier protein] + NADH + H+ (R01403, EC 1.3.1.9). Catalysed by enoyl-[acyl-carrier protein] reductase I: fabI; enoyl-[acyl-carrier protein] reductase II: QN315_00855.
- trans-2,3-Dehydroacyl-[acyl-carrier protein] <=> Acyl-[acyl-carrier protein]. Acyl-[acyl-carrier protein] + NADP+ <=> trans-2,3-Dehydroacyl-[acyl-carrier protein] + NADPH + H+ (R01404, EC 1.3.1.10). Catalysed by enoyl-[acyl-carrier protein] reductase I: fabI.
- Hexadecanoyl-[acp] + Malonyl-[acyl-carrier protein] => 3-Oxostearoyl-[acp]. Hexadecanoyl-[acp] + Malonyl-[acyl-carrier protein] <=> 3-Oxostearoyl-[acp] + Acyl-carrier protein + CO2 (R07762, EC 2.3.1.179). Catalysed by 3-oxoacyl-[acyl-carrier-protein] synthase II: fabF.
- 3-Oxostearoyl-[acp] <=> (3R)-3-Hydroxyoctadecanoyl-[acyl-carrier protein]. 3-Oxostearoyl-[acp] + NADPH + H+ <=> (3R)-3-Hydroxyoctadecanoyl-[acyl-carrier protein] + NADP+ (R07763, EC 1.1.1.100). Catalysed by 3-oxoacyl-[acyl-carrier protein] reductase: QN315_18095, fabG, QN315_04760, QN315_05625, QN315_05685, QN315_06775, QN315_09220, QN315_09225, QN315_17745.
- (3R)-3-Hydroxyoctadecanoyl-[acyl-carrier protein] <=> (2E)-Octadecenoyl-[acp]. (3R)-3-Hydroxyoctadecanoyl-[acyl-carrier protein] <=> (2E)-Octadecenoyl-[acp] + H2O (R07764, EC 2.3.1.-, 4.2.1.-). Catalysed by 3-hydroxyacyl-[acyl-carrier-protein] dehydratase: fabZ.
- (2E)-Octadecenoyl-[acp] <=> Octadecanoyl-[acyl-carrier protein]. (2E)-Octadecenoyl-[acp] + NADH + H+ <=> Octadecanoyl-[acyl-carrier protein] + NAD+ (R07765, EC 1.3.1.9). Catalysed by enoyl-[acyl-carrier protein] reductase I: fabI; enoyl-[acyl-carrier protein] reductase II: QN315_00855.
- Long-chain fatty acid => Long-chain acyl-CoA. ATP + Long-chain fatty acid + CoA <=> AMP + Diphosphate + Long-chain acyl-CoA (R00390, EC 6.2.1.3). Catalysed by long-chain-fatty-acid---CoA ligase: QN315_04210.

Other genes on the map:
- QN315_18965: acyl carrier protein [K02078]
- QN315_19045: acyl carrier protein [K02078]

Name of this pathway: Fatty acid biosynthesis - Nguyenibacter sp. L1
KEGG pathway ngu00061
Class: Metabolism > Lipid metabolism

Modules complete in this genome:
- beta-Oxidation, acyl-CoA synthesis (M00086)
- Fatty acid biosynthesis, initiation (M00082)
- Fatty acid biosynthesis, elongation (M00083)
